Glycolysis / Gluconeogenesis - Haliotis cracherodii (black abalone)
KEGG pathway hcra00010
Organism: Haliotis cracherodii (black abalone) (Eukaryotes > Animals > other Protostomes > Mollusks)
Derived from the reference map by orthology, which does not show that the pathway is active here.
Only part of this genome's gene assignments is listed here.
Class: Metabolism > Carbohydrate metabolism

[Glycolysis (Embden-Meyerhof pathway), glucose => pyruvate (module M00001, complete in this genome)]
(1) alpha-D-Glucose => alpha-D-Glucose 6-phosphate. ATP + alpha-D-Glucose <=> ADP + alpha-D-Glucose 6-phosphate (R01786, EC 2.7.1.1). Catalysed by hexokinase: 139453293, 139473969.
(2) alpha-D-Glucose 6-phosphate <=> D-Fructose 6-phosphate (R13199, EC 5.3.1.9). Catalysed by glucose-6-phosphate isomerase: 139478137.
(3) D-Fructose 6-phosphate => D-Fructose 1,6-bisphosphate. ATP + D-Fructose 6-phosphate <=> ADP + D-Fructose 1,6-bisphosphate (R00756, EC 2.7.1.11). Catalysed by 6-phosphofructokinase 1: 139474910.
(4) D-Fructose 1,6-bisphosphate <=> Glycerone phosphate + D-Glyceraldehyde 3-phosphate (R01068, EC 4.1.2.13). Catalysed by fructose-bisphosphate aldolase, class I: 139456508.
(5) Glycerone phosphate <=> D-Glyceraldehyde 3-phosphate. D-Glyceraldehyde 3-phosphate <=> Glycerone phosphate (R01015, EC 5.3.1.1). Catalysed by triosephosphate isomerase (TIM): 139473176.
(6) D-Glyceraldehyde 3-phosphate <=> 3-Phospho-D-glyceroyl phosphate. D-Glyceraldehyde 3-phosphate + Orthophosphate + NAD+ <=> 3-Phospho-D-glyceroyl phosphate + NADH + H+ (R01061, EC 1.2.1.12). Catalysed by glyceraldehyde 3-phosphate dehydrogenase (phosphorylating): 139470686.
(7) 3-Phospho-D-glyceroyl phosphate <=> 3-Phospho-D-glycerate. ATP + 3-Phospho-D-glycerate <=> ADP + 3-Phospho-D-glyceroyl phosphate (R01512, EC 2.7.2.3). Catalysed by phosphoglycerate kinase: 139445019.
(8) 3-Phospho-D-glycerate <=> 2-Phospho-D-glycerate. 2-Phospho-D-glycerate <=> 3-Phospho-D-glycerate (R01518, EC 5.4.2.11). Catalysed by 2,3-bisphosphoglycerate-dependent phosphoglycerate mutase: 139452768.
(9) 2-Phospho-D-glycerate <=> Phosphoenolpyruvate. 2-Phospho-D-glycerate <=> Phosphoenolpyruvate + H2O (R00658, EC 4.2.1.11). Catalysed by enolase 1/2/3: 139471246; enolase 4: 139452462.
(10) Phosphoenolpyruvate => Pyruvate. ATP + Pyruvate <=> ADP + Phosphoenolpyruvate (R00200, EC 2.7.1.40). Catalysed by pyruvate kinase: 139461178.

[Gluconeogenesis, oxaloacetate => fructose-6P (module M00003, complete in this genome)]
(1) Oxaloacetate => Phosphoenolpyruvate. GTP + Oxaloacetate <=> GDP + Phosphoenolpyruvate + CO2 (R00431, EC 4.1.1.32). Catalysed by phosphoenolpyruvate carboxykinase (GTP): 139454321. Alternatively: ITP + Oxaloacetate <=> IDP + Phosphoenolpyruvate + CO2 (R00726, EC 4.1.1.32). Catalysed by phosphoenolpyruvate carboxykinase (GTP): 139454321.
(2) Phosphoenolpyruvate <=> 2-Phospho-D-glycerate. Reaction R00658 (139471246, 139452462), as in step 9 of module M00001.
(3) 2-Phospho-D-glycerate <=> 3-Phospho-D-glycerate. Reaction R01518 (139452768), as in step 8 of module M00001.
(4) 3-Phospho-D-glycerate <=> 3-Phospho-D-glyceroyl phosphate. Reaction R01512 (139445019), as in step 7 of module M00001.
(5) 3-Phospho-D-glyceroyl phosphate <=> D-Glyceraldehyde 3-phosphate. Reaction R01061 (139470686), as in step 6 of module M00001.
(6) D-Glyceraldehyde 3-phosphate <=> Glycerone phosphate. Reaction R01015 (139473176), as in step 5 of module M00001.
(7) Glycerone phosphate + D-Glyceraldehyde 3-phosphate <=> D-Fructose 1,6-bisphosphate. Reaction R01068 (139456508), as in step 4 of module M00001.
(8) D-Fructose 1,6-bisphosphate => D-Fructose 6-phosphate. D-Fructose 1,6-bisphosphate + H2O <=> D-Fructose 6-phosphate + Orthophosphate (R00762, EC 3.1.3.11). Catalysed by fructose-1,6-bisphosphatase I: 139471795.

[Pyruvate oxidation, pyruvate => acetyl-CoA (module M00307, complete in this genome)]
(1) Pyruvate + Thiamin diphosphate => 2-(alpha-Hydroxyethyl)thiamine diphosphate. Pyruvate + Thiamin diphosphate <=> 2-(alpha-Hydroxyethyl)thiamine diphosphate + CO2 (R00014, EC 1.2.4.1). Catalysed by pyruvate dehydrogenase E1 component subunit alpha: 139473765; pyruvate dehydrogenase E1 component subunit beta: 139444664.
(2) 2-(alpha-Hydroxyethyl)thiamine diphosphate + Enzyme N6-(lipoyl)lysine <=> [Dihydrolipoyllysine-residue acetyltransferase] S-acetyldihydrolipoyllysine + Thiamin diphosphate (R03270, EC 1.2.4.1). Catalysed by pyruvate dehydrogenase E1 component subunit alpha: 139473765; pyruvate dehydrogenase E1 component subunit beta: 139444664.
(3) [Dihydrolipoyllysine-residue acetyltransferase] S-acetyldihydrolipoyllysine <=> Acetyl-CoA + Enzyme N6-(dihydrolipoyl)lysine. Acetyl-CoA + Enzyme N6-(dihydrolipoyl)lysine <=> CoA + [Dihydrolipoyllysine-residue acetyltransferase] S-acetyldihydrolipoyllysine (R02569, EC 2.3.1.12). Catalysed by pyruvate dehydrogenase E2 component (dihydrolipoyllysine-residue acetyltransferase): 139472016.
* Alternative to steps 1-3: Pyruvate => Acetyl-CoA. Pyruvate + CoA + NAD+ <=> Acetyl-CoA + CO2 + NADH + H+ (R00209, EC 1.2.1.104). Catalysed by pyruvate dehydrogenase E1 component subunit alpha: 139473765; pyruvate dehydrogenase E1 component subunit beta: 139444664; dihydrolipoyl dehydrogenase: 139445215; pyruvate dehydrogenase E2 component (dihydrolipoyllysine-residue acetyltransferase): 139472016.
(4) Enzyme N6-(dihydrolipoyl)lysine <=> Enzyme N6-(lipoyl)lysine. Enzyme N6-(dihydrolipoyl)lysine + NAD+ <=> Enzyme N6-(lipoyl)lysine + NADH + H+ (R07618, EC 1.8.1.4). Catalysed by dihydrolipoyl dehydrogenase: 139445215.

[Further reactions]
* beta-D-Glucose => beta-D-Glucose 6-phosphate. ATP + beta-D-Glucose <=> ADP + beta-D-Glucose 6-phosphate (R01600, EC 2.7.1.1). Catalysed by hexokinase: 139453293, 139473969.
* alpha-D-Glucose 6-phosphate => alpha-D-Glucose. alpha-D-Glucose 6-phosphate + H2O <=> alpha-D-Glucose + Orthophosphate (R01788, EC 3.1.3.9). Catalysed by glucose-6-phosphatase: 139465759.
* alpha-D-Glucose 6-phosphate <=> beta-D-Glucose 6-phosphate (R02739, EC 5.1.3.15, 5.3.1.9). Catalysed by glucose-6-phosphate 1-epimerase: 139464754; glucose-6-phosphate isomerase: 139478137.
* alpha-D-Glucose 6-phosphate <=> beta-D-Fructose 6-phosphate (R02740, EC 5.3.1.9). Catalysed by glucose-6-phosphate isomerase: 139478137.
* 2,3-Bisphospho-D-glycerate => 2-Phospho-D-glycerate. 2,3-Bisphospho-D-glycerate + H2O <=> 2-Phospho-D-glycerate + Orthophosphate (R09532, EC 3.1.3.80). Catalysed by multiple inositol-polyphosphate phosphatase / 2,3-bisphosphoglycerate 3-phosphatase: 139468354.
* Acetaldehyde <=> Acetate. Acetaldehyde + NAD+ + H2O <=> Acetate + NADH + H+ (R00710, EC 1.2.1.3). Catalysed by aldehyde dehydrogenase (NAD+): 139474080; aldehyde dehydrogenase family 9 member A1: 139464850; aldehyde dehydrogenase family 7 member A1: 139473953.
* Acetaldehyde <=> Acetate. Acetaldehyde + NADP+ + H2O <=> Acetate + NADPH + H+ (R00711, EC 1.2.1.5). Catalysed by aldehyde dehydrogenase (NAD(P)+): 139462395.
* Ethanol <=> Acetaldehyde. Ethanol + NAD+ <=> Acetaldehyde + NADH + H+ (R00754, EC 1.1.1.1). Catalysed by S-(hydroxymethyl)glutathione dehydrogenase / alcohol dehydrogenase: 139468549.
* D-Glucose 1-phosphate <=> alpha-D-Glucose 6-phosphate (R00959, EC 5.4.2.2). Catalysed by phosphoglucomutase: 139478651.

[Modules complete in this genome]
* Glycolysis, core module involving three-carbon compounds (M00002)
* Gluconeogenesis, oxaloacetate => fructose-6P (M00003)
* Glycolysis (Embden-Meyerhof pathway), glucose => pyruvate (M00001)
* Pyruvate oxidation, pyruvate => acetyl-CoA (M00307)
